One subsystem of AGORA2 Barnesiella viscericola DSM 18177, a genome-scale metabolic model of Barnesiella viscericola DSM 18177, version 2.01: 12 reactions and 16 genes.

reaction | equation | compartment | EC | gene rule | PMID
Carbamoyl-Phosphate Synthase (Glutamine-Hydrolysing) | 2 ATP + L-glutamine + H2O + Bicarbonate -> 2 ADP + Carbamoyl phosphate + L-glutamate + 2 H+ + phosphate | cytosol | 6.3.5.5 | carA [BARVI_RS00775] and carB [BARVI_RS00770] | -
aspartate carbamoyltransferase | L-aspartate + Carbamoyl phosphate -> N-Carbamoyl-L-aspartate + H+ + phosphate | cytosol | 2.1.3.2 | pyrB [BARVI_RS09520] or pyrI [BARVI_RS09515] | -
Dihydroorotase | (S)-dihydroorotate + H2O <-> N-Carbamoyl-L-aspartate + H+ | cytosol | 3.5.2.3 | BARVI_RS08980 | -
CTP Synthase (Glutamine) | ATP + L-glutamine + H2O + UTP -> ADP + CTP + L-glutamate + 2 H+ + phosphate | cytosol | 6.3.4.2 | pyrG [BARVI_RS03395] | -
dihydoorotic acid dehydrogenase (quinone8) | (S)-dihydroorotate + Ubiquinone-8 -> Orotate + Ubiquinol-8 | cytosol | 1.3.5.2 | BARVI_RS01080 and BARVI_RS01075 | -
Orotidine-5-phosphate pyrophosphate phosphoribosyltransferase | Orotate + 5-Phospho-alpha-D-ribose 1-diphosphate -> Orotidine 5-phosphate + Diphosphate | cytosol | 2.4.2.10 | pyrE [BARVI_RS10655] | -
Orotidine-5-Phosphate Decarboxylase | H+ + Orotidine 5-phosphate -> CO2 + UMP | cytosol | 4.1.1.23 | pyrF [BARVI_RS01855] | -
dihydroorotic acid (menaquinone-8) | (S)-dihydroorotate + Menaquinone 8 -> Menaquinol 8 + Orotate | cytosol | 1.3.5.2 | BARVI_RS01080 and BARVI_RS01075 | -
Uridine Kinase (ATP:Uridine) | ATP + Uridine -> ADP + H+ + UMP | cytosol | 2.7.1.213, 2.7.1.48 | udk [BARVI_RS10475] or BARVI_RS07090 | -
uridine kinase (GTP:Uridine) | GTP + Uridine -> GDP + H+ + UMP | cytosol | 2.7.1.48 | udk [BARVI_RS10475] or BARVI_RS07090 | -
uridine kinase (ITP:Uridine) | ITP(3-) + Uridine -> H+ + IDP(3-) + UMP | cytosol | 2.7.1.48 | udk [BARVI_RS10475] or BARVI_RS07090 | -
yUMP synthetase | alpha-D-Ribose 5-phosphate + uracil <-> H2O + Pseudouridine 5-phosphate | cytosol | 4.2.1.70 | (truB [BARVI_RS07550] and truA [BARVI_RS08825]) or (unknown gene and BARVI_RS08780 and BARVI_RS11300 and unknown genes | -

Genes: pyrB, pyrI, carA, carB, pyrG, BARVI_RS01080, BARVI_RS01075, BARVI_RS08980, pyrF, pyrE, udk, BARVI_RS07090, truB, truA, BARVI_RS08780, BARVI_RS11300

Subsystem: Pyrimidine synthesis